Organism: Erigeron canadensis
Source: MapMan bin assignment (PLAZA 5.0)

Genes assigned to this bin (17):
ECA238G2601, ECA247G3368, ECA233G1358, ECA233G5774, ECA246G0915, ECA232G2245, ECA238G0969, ECA233G4607, ECA246G4442, ECA233G5257, ECA232G4397, ECA233G3960, ECA246G1947, ECA246G2536, ECA233G0030, ECA233G0569, ECA247G3525

MapMan bin: Chromatin organisation > chromatin structure > DNA wrapping > histone (H3)
Identifier: 12.1.1.3
Parent bin: Chromatin organisation > chromatin structure > DNA wrapping
